A KEGG organism pathway
Organism: Thermoleophilum album (Prokaryotes > Bacteria > Actinomycetota > Thermoleophilum)
The steps and any description are KEGG's general ones. This genome's genes are matched to them by orthology.

Reactions
* L-Methionine => S-Adenosyl-L-methionine. Orthophosphate + Diphosphate + S-Adenosyl-L-methionine <=> ATP + L-Methionine + H2O (R00177, EC 2.5.1.6). Catalysed by S-adenosylmethionine synthetase: JDY09_03840.
* 3-Dehydroshikimate => 3,5-Dehydroshikimate. 3-Dehydroshikimate + NADP+ <=> 3,5-Dehydroshikimate + NADPH + H+ (R12885, EC 1.1.1.25). Catalysed by shikimate dehydrogenase: aroE (JDY09_05730).

This pathway is Biosynthesis of various plant secondary metabolites - Thermoleophilum album.
KEGG pathway talu00999
Class: Metabolism > Biosynthesis of other secondary metabolites
